alpha-Linolenic acid metabolism - Alloalcanivorax venustensis
KEGG pathway avj00592
Organism: Alloalcanivorax venustensis (Prokaryotes > Bacteria > other Gammaproteobacteria > Alloalcanivorax)
Projected from a reference pathway through KEGG orthologs, so not all of it need apply to this organism.
Only part of this genome's gene assignments is listed here.
Class: Metabolism > Lipid metabolism

[Reactions]
* 3-Oxo-OPC8-CoA => OPC6-CoA. OPC6-CoA + Acetyl-CoA <=> CoA + 3-Oxo-OPC8-CoA (R07891, EC 2.3.1.16). Catalysed by acetyl-CoA acyltransferase: fadA (ACMG4O_07940).
* 3-Oxo-OPC6-CoA => OPC4-CoA. OPC4-CoA + Acetyl-CoA <=> CoA + 3-Oxo-OPC6-CoA (R07895, EC 2.3.1.16). Catalysed by acetyl-CoA acyltransferase: fadA.
* 3-Oxo-OPC4-CoA => (+)-7-Isojasmonic acid CoA. (+)-7-Isojasmonic acid CoA + Acetyl-CoA <=> CoA + 3-Oxo-OPC4-CoA (R07899, EC 2.3.1.16). Catalysed by acetyl-CoA acyltransferase: fadA.
